A KEGG organism pathway
Organism: Anopheles coluzzii (Eukaryotes > Animals > Insects > Diptera)
Genes are placed on KEGG's reference pathway by orthology. The organism may not use every step.

Reaction sequence 1:
1. L-Glutamate => 4-Aminobutanoate. L-Glutamate <=> 4-Aminobutanoate + CO2 (R00261, EC 4.1.1.15). Catalysed by glutamate decarboxylase: Gad1 (120952902).
2. 4-Aminobutanoate <=> Succinate semialdehyde. 4-Aminobutanoate + 2-Oxoglutarate <=> Succinate semialdehyde + L-Glutamate (R01648, EC 2.6.1.19). Catalysed by 4-aminobutyrate aminotransferase / (S)-3-amino-2-methylpropionate transaminase: Gabat (120948680).
3. Succinate semialdehyde => Succinate. Succinate semialdehyde + NAD+ + H2O <=> Succinate + NADH + H+ (R00713, EC 1.2.1.24). Catalysed by succinate-semialdehyde dehydrogenase: Ssadh (120951190).

Further reactions:
- L-Glutamate <=> Ammonia + 2-Oxoglutarate. L-Glutamate + NAD+ + H2O <=> 2-Oxoglutarate + Ammonia + NADH + H+ (R00243, EC 1.4.1.3). Catalysed by glutamate dehydrogenase (NAD(P)+): Gdh (120961082), bb8 (120953284).
- L-Glutamine + 2-Oxoglutarate => L-Glutamate. 2 L-Glutamate + NAD+ <=> L-Glutamine + 2-Oxoglutarate + NADH + H+ (R00093, EC 1.4.1.14). Catalysed by glutamate synthase (NADH): 120951886.
- L-Glutamate <=> Ammonia + 2-Oxoglutarate. L-Glutamate + NADP+ + H2O <=> 2-Oxoglutarate + Ammonia + NADPH + H+ (R00248, EC 1.4.1.3). Catalysed by glutamate dehydrogenase (NAD(P)+): Gdh, bb8.
- L-Glutamate => L-Glutamine. ATP + L-Glutamate + Ammonia <=> ADP + Orthophosphate + L-Glutamine (R00253, EC 6.3.1.2). Catalysed by glutamine synthetase: Gs2 (120949061), 120955971.
- L-Glutamine => Ammonia + L-Glutamate. L-Glutamine + H2O <=> L-Glutamate + Ammonia (R00256, EC 3.5.1.2, 6.3.5.5). Catalysed by glutaminase: GLS (120961072); carbamoyl-phosphate synthase / aspartate carbamoyltransferase / dihydroorotase: rudimentary (120949972).
- L-Glutamine => Carbamoyl phosphate. 2 ATP + L-Glutamine + HCO3- + H2O <=> 2 ADP + Orthophosphate + L-Glutamate + Carbamoyl phosphate (R00575, EC 6.3.5.5). Catalysed by carbamoyl-phosphate synthase / aspartate carbamoyltransferase / dihydroorotase: rudimentary.
- 2-Oxoglutaramate => 2-Oxoglutarate. 2-Oxoglutaramate + H2O <=> 2-Oxoglutarate + Ammonia (R00269, EC 3.5.1.3). Catalysed by omega-amidase: 120951983, 120949849, 120950525.
- L-Glutamine => D-Glucosamine 6-phosphate. L-Glutamine + D-Fructose 6-phosphate <=> L-Glutamate + D-Glucosamine 6-phosphate (R00768, EC 2.6.1.16). Catalysed by glutamine---fructose-6-phosphate transaminase (isomerizing): 120955480.
- L-Glutamine => 5-Phosphoribosylamine. 5-Phosphoribosylamine + Diphosphate + L-Glutamate <=> L-Glutamine + 5-Phospho-alpha-D-ribose 1-diphosphate + H2O (R01072, EC 2.4.2.14). Catalysed by amidophosphoribosyltransferase: 120947708.
- (S)-1-Pyrroline-5-carboxylate <=> L-Glutamate. (S)-1-Pyrroline-5-carboxylate + NAD+ + 2 H2O <=> L-Glutamate + NADH + H+ (R00707, EC 1.2.1.88). Catalysed by 1-pyrroline-5-carboxylate dehydrogenase: P5CDh1 (120961084).
- (S)-1-Pyrroline-5-carboxylate <=> L-Glutamate. (S)-1-Pyrroline-5-carboxylate + NADP+ + 2 H2O <=> L-Glutamate + NADPH + H+ (R00708, EC 1.2.1.88). Catalysed by 1-pyrroline-5-carboxylate dehydrogenase: P5CDh1.
- L-Alanine <=> Pyruvate. L-Alanine + 2-Oxoglutarate <=> Pyruvate + L-Glutamate (R00258, EC 2.6.1.2). Catalysed by alanine transaminase: 120957535.
- L-Alanine => Pyruvate. L-Alanine + Glyoxylate <=> Pyruvate + Glycine (R00369, EC 2.6.1.44). Catalysed by alanine-glyoxylate transaminase / (R)-3-amino-2-methylpropionate-pyruvate transaminase: 120955850; alanine-glyoxylate transaminase / serine-glyoxylate transaminase / serine-pyruvate transaminase: Agxt (120951501), 120957530.
- 2-Oxosuccinamate => Oxaloacetate. 2-Oxosuccinamate + H2O <=> Oxaloacetate + Ammonia (R00348, EC 3.5.1.3). Catalysed by omega-amidase: 120951983, 120949849, 120950525.
- L-Aspartate <=> Oxaloacetate. L-Aspartate + 2-Oxoglutarate <=> Oxaloacetate + L-Glutamate (R00355, EC 2.6.1.1). Catalysed by aspartate aminotransferase, cytoplasmic: Got1 (120951575); aspartate aminotransferase, mitochondrial: Got2 (120957043).
- D-Aspartate => Oxaloacetate. D-Aspartate + H2O + Oxygen <=> Oxaloacetate + Ammonia + Hydrogen peroxide (R00359, EC 1.4.3.1). Catalysed by D-aspartate oxidase: Daao1 (120950474).
- L-Asparagine => L-Aspartate. L-Asparagine + H2O <=> L-Aspartate + Ammonia (R00485, EC 3.5.1.1). Catalysed by L-asparaginase / beta-aspartyl-peptidase: 120955636.
- L-Aspartate <=> L-Asparagine. ATP + L-Aspartate + L-Glutamine + H2O <=> AMP + Diphosphate + L-Asparagine + L-Glutamate (R00578, EC 6.3.5.4). Catalysed by asparagine synthase (glutamine-hydrolysing): AsnS (120953512).
- L-Aspartate => N6-(1,2-Dicarboxyethyl)-AMP. GTP + IMP + L-Aspartate <=> GDP + Orthophosphate + N6-(1,2-Dicarboxyethyl)-AMP (R01135, EC 6.3.4.4). Catalysed by adenylosuccinate synthase: Adss (120948325).
- N6-(1,2-Dicarboxyethyl)-AMP => Fumarate. N6-(1,2-Dicarboxyethyl)-AMP <=> Fumarate + AMP (R01083, EC 4.3.2.2). Catalysed by adenylosuccinate lyase: Adsl (120952797).
- L-Aspartate => N-Carbamoyl-L-aspartate. Carbamoyl phosphate + L-Aspartate <=> Orthophosphate + N-Carbamoyl-L-aspartate (R01397, EC 2.1.3.2). Catalysed by carbamoyl-phosphate synthase / aspartate carbamoyltransferase / dihydroorotase: rudimentary.
- L-Aspartate => N-(L-Arginino)succinate. ATP + L-Citrulline + L-Aspartate <=> AMP + Diphosphate + N-(L-Arginino)succinate (R01954, EC 6.3.4.5). Catalysed by argininosuccinate synthase: Ass (120947250).
- N-(L-Arginino)succinate => Fumarate. N-(L-Arginino)succinate <=> Fumarate + L-Arginine (R01086, EC 4.3.2.1). Catalysed by argininosuccinate lyase: Argl (120958958).

Compounds on the reference map, across all species:
Ammonia; Pyruvate; L-Glutamate; 2-Oxoglutarate; Oxaloacetate; L-Alanine; Succinate; L-Aspartate; L-Glutamine; Fumarate; L-Asparagine; Citrate; Carbamoyl phosphate; Succinate semialdehyde; 4-Aminobutanoate; D-Glucosamine 6-phosphate; D-Aspartate; N-Carbamoyl-L-aspartate; 2-Oxoglutaramate; N-Acetyl-L-aspartate; 2-Oxosuccinamate; 5-Phosphoribosylamine; N-(L-Arginino)succinate; N6-(1,2-Dicarboxyethyl)-AMP; (S)-1-Pyrroline-5-carboxylate; N-Acetylaspartylglutamate; beta-Citryl-L-glutamate; N-Acetylaspartylglutamylglutamate

Name of this pathway: Alanine, aspartate and glutamate metabolism - Anopheles coluzzii
KEGG pathway acoz00250
Class: Metabolism > Amino acid metabolism

Modules complete in this genome:
- GABA (gamma-Aminobutyrate) shunt (M00027)

Related pathways:
- Glycolysis / Gluconeogenesis; Citrate cycle (TCA cycle); Arginine biosynthesis; Purine metabolism; Pyrimidine metabolism; Glycine, serine and threonine metabolism; Arginine and proline metabolism; Histidine metabolism; beta-Alanine metabolism; D-Amino acid metabolism; Glutathione metabolism; Amino sugar and nucleotide sugar metabolism; Pyruvate metabolism; Glyoxylate and dicarboxylate metabolism; Butanoate metabolism; Nicotinate and nicotinamide metabolism; Pantothenate and CoA biosynthesis; Porphyrin metabolism; Nitrogen metabolism
